Tricarboxylic acid cycle in Deinococcus proteolyticus MRP

Class: Carbohydrate metabolism. Proteins placed by automatic annotation (unreviewed entries).

Sub-pathway: isocitrate from oxaloacetate
Step 1 of 2: citrate synthase (unknown stereospecificity) (EC 2.3.3.16); citrate (Si)-synthase (EC 2.3.3.1). Genes: Deipr_0432 (F0RK43)
  oxaloacetate + acetyl-CoA + H2O = citrate + CoA + H(+) [RHEA:16845]
Step 2 of 2: aconitate hydratase (EC 4.2.1.3); 2-methylisocitrate dehydratase (EC 4.2.1.99). Genes: Deipr_1153 (F0RNH9)
  citrate = D-threo-isocitrate [RHEA:10336]
  (2S,3R)-3-hydroxybutane-1,2,3-tricarboxylate = 2-methyl-cis-aconitate + H2O [RHEA:17941]

Sub-pathway: succinate from succinyl-CoA (ligase route)
Step 1 of 1: succinate--CoA ligase (ADP-forming) (EC 6.2.1.5); succinate--CoA ligase (GDP-forming) (EC 6.2.1.4). Genes: sucD (Deipr_0965, F0RMX9), sucC (Deipr_0966, F0RMY0)
  succinate + ATP + CoA = succinyl-CoA + ADP + phosphate [RHEA:17661]
  GTP + succinate + CoA = succinyl-CoA + GDP + phosphate [RHEA:22120]

Sub-pathway: fumarate from succinate (eukaryal route)
Step 1 of 1: succinate dehydrogenase (EC 1.3.5.1). Genes: Deipr_0995 (F0RN09)
  a quinone + succinate = fumarate + a quinol [RHEA:40523]

Sub-pathway: (S)-malate from fumarate
Step 1 of 1: fumarate hydratase (EC 4.2.1.2). Genes: fumC (Deipr_1747, F0RL88)
  (S)-malate = fumarate + H2O [RHEA:12460]

Not placed at a step:
Other members. Genes: Deipr_0996 (F0RN10)
